16bestgem Ascophyllum nodosum MALE: 24-epi-campesterol, fucosterol, and clionasterol biosynthesis (diatoms)
Organism: Ascophyllum nodosum
9 reactions and 10 genes.

- cycloeucalenol => obtusifoliol in the cytosol. Cycloeucalenol lyase (cyclopropane-decyclizing), encoded by A_nodosum_M_contig1117_7_1.
- obtusifoliol + 3 dioxygen + 3 a reduced [NADPH-hemoprotein reductase] => formate + 4 H2O + 3 an oxidized [NADPH-hemoprotein reductase] + H+ + 4α-methyl-5α-ergosta-8,14,24(28)-trien-3β-ol in the cytosol. sterol,NADPH:oxygen oxidoreductase (14-methyl cleaving), encoded by A_nodosum_M_contig1587_13_1.
- 4α-methyl-5α-ergosta-8,14,24(28)-trien-3β-ol + NADPH + H+ => 4α-methylfecosterol + NADP+ in the cytosol. 4α-methyl-5α-ergosta-8,14,24(28)-trien-3β-ol Δ14 reductase, encoded by (A_nodosum_M_contig51_52_1) or (A_nodosum_M_contig823_16_1).
- isoavenasterol + 2 a ferrocytochrome b5 + dioxygen + 2 H+ => 5-dehydroisoavenasterol + 2 a ferricytochrome b5 + 2 H2O in the cytosol. RXN-22206, encoded by (A_nodosum_M_contig1483_5_1) or (A_nodosum_M_contig542_32_2).
- 5-dehydroisoavenasterol + NADPH + H+ => fucosterol + NADP+ in the cytosol. RXN-22198, encoded by (A_nodosum_M_contig352_23_1) or (A_nodosum_M_contig22_84_2).
- S-adenosyl-L-methionine + cycloartenol => H+ + S-adenosyl-L-homocysteine + 24-methylenecycloartanol in the cytosol. rxn07312, encoded by (A_nodosum_M_contig1992_11_3) or (A_nodosum_M_contig885_1_2) or (A_nodosum_M_contig1992_11_3 and A_nodosum_M_contig885_1_2).
- episterol + dioxygen + 2 a ferrocytochrome b5 + 2 H+ => ergosta-5,7,24(28)-trien-3β-ol + 2 H2O + 2 a ferricytochrome b5 in the cytosol. C-5 sterol desaturase, encoded by (A_nodosum_M_contig542_32_2) or (A_nodosum_M_contig1483_5_1).
- ergosta-5,7,24(28)-trien-3β-ol + NADPH + H+ => chalinasterol + NADP+ in the cytosol. RXN-707, encoded by (A_nodosum_M_contig352_23_1) or (A_nodosum_M_contig22_84_2).
- NADPH + H+ + chalinasterol => 24-epi-campesterol + NADP+ in the cytosol. RXN-22207, encoded by A_nodosum_M_contig51_52_1.